Glutathione biosynthesis in Bradyrhizobium shewense

Class: Sulfur metabolism. Proteins placed by automatic annotation (unreviewed entries).

Sub-pathway: glutathione from L-cysteine and L-glutamate
Step 2 of 2: glutathione synthase (EC 6.3.2.3). Genes: gshB (GA0061098_1013240, A0A1C3XB34)
  gamma-L-glutamyl-L-cysteine + glycine + ATP = glutathione + ADP + phosphate + H(+) [RHEA:13557]
